Lipoprotein biosynthesis (signal peptide cleavage) in Pseudoclavibacter chungangensis

Class: Protein modification. Proteins placed by automatic annotation (unreviewed entries).

Other members. Genes: lspA (F8O01_04100, A0A7J5C1B6)
